A KEGG organism pathway
Organism: Methylomicrobium lacus (Prokaryotes > Bacteria > other Gammaproteobacteria > Methylomicrobium)
Derived from the reference map by orthology, which does not show that the pathway is active here.
Only part of this genome's gene assignments is listed here.

Reaction sequence 1 (genes listed for only part of it):
(1) L-Glutamate => N-Acetyl-L-glutamate. Acetyl-CoA + L-Glutamate <=> CoA + N-Acetyl-L-glutamate (R00259, EC 2.3.1.1). Catalysed by amino-acid N-acetyltransferase: argA (ACEPPP_01090).
(2) N-Acetyl-L-glutamate => N-Acetyl-L-glutamate 5-phosphate. ATP + N-Acetyl-L-glutamate <=> ADP + N-Acetyl-L-glutamate 5-phosphate (R02649, EC 2.7.2.8). Catalysed by acetylglutamate kinase: argB (ACEPPP_17170).
(3) N-Acetyl-L-glutamate 5-phosphate => N-Acetyl-L-glutamate 5-semialdehyde. N-Acetyl-L-glutamate 5-semialdehyde + Orthophosphate + NADP+ <=> N-Acetyl-L-glutamate 5-phosphate + NADPH + H+ (R03443, EC 1.2.1.38). Catalysed by N-acetyl-gamma-glutamyl-phosphate reductase: argC (ACEPPP_09980).
(4) N-Acetyl-L-glutamate 5-semialdehyde => N-Acetylornithine. Reaction R02283.
(5) N-Acetylornithine => L-Ornithine. Reaction R00669 or R02282.

Reaction sequence 2 (genes listed for only part of it):
(1) Ammonia => L-Glutamine. ATP + L-Glutamate + Ammonia <=> ADP + Orthophosphate + L-Glutamine (R00253, EC 6.3.1.2). Catalysed by glutamine synthetase: glnA (ACEPPP_02305).
(2) L-Glutamine => Carbamoyl phosphate. 2 ATP + L-Glutamine + HCO3- + H2O <=> 2 ADP + Orthophosphate + L-Glutamate + Carbamoyl phosphate (R00575, EC 6.3.5.5). Catalysed by carbamoyl-phosphate synthase large subunit: carB (ACEPPP_01830); carbamoyl-phosphate synthase small subunit: carA (ACEPPP_01835).
(3) Carbamoyl phosphate => L-Citrulline. Carbamoyl phosphate + L-Ornithine <=> Orthophosphate + L-Citrulline (R01398, EC 2.1.3.3). Catalysed by ornithine carbamoyltransferase: argF (ACEPPP_01115).
(4) L-Citrulline => N-(L-Arginino)succinate. Reaction R01954.
(5) N-(L-Arginino)succinate => L-Arginine. Reaction R01086.
(6) L-Arginine => CO2 + Ammonia. Reaction R13308.

Further reactions:
- L-Glutamine => Ammonia. L-Glutamine + H2O <=> L-Glutamate + Ammonia (R00256, EC 6.3.5.5). Catalysed by carbamoyl-phosphate synthase large subunit: carB; carbamoyl-phosphate synthase small subunit: carA.
- 2-Oxoglutarate => L-Glutamate. L-Aspartate + 2-Oxoglutarate <=> Oxaloacetate + L-Glutamate (R00355, EC 2.6.1.1). Catalysed by aspartate aminotransferase: ACEPPP_00610.

The pathway described above: Arginine biosynthesis - Methylomicrobium lacus
KEGG pathway mlau00220
Class: Metabolism > Amino acid metabolism

Modules complete in this genome:
- Ornithine biosynthesis, glutamate => ornithine (M00028)
